Proline biosynthesis in Rhodocytophaga rosea 172606-1

Genome GCF_010119975.1 (Bacteroidota); 3 of 4 orthologous groups present.

- ProB, Glutamate 5-kinase (COG0263; EC 2.7.2.11): GXP67_RS08635 (WP_162442771.1, 360 aa)
  L-glutamate + ATP = L-glutamyl 5-phosphate + ADP
- ProA, Gamma-glutamyl phosphate reductase (COG0014; EC 1.2.1.41): GXP67_RS08630 (WP_162442770.1, 415 aa)
  L-glutamate 5-semialdehyde + phosphate + NADP(+) = L-glutamyl 5-phosphate + NADPH + H(+)
- ProC, Pyrroline-5-carboxylate reductase (COG0345; EC 1.5.1.2): GXP67_RS32400 (WP_162446952.1, 266 aa)
  (1) L-proline + NAD(+) = (S)-1-pyrroline-5-carboxylate + NADH + 2 H(+). (2) L-proline + NADP(+) = (S)-1-pyrroline-5-carboxylate + NADPH + 2 H(+)
Not found in this genome: OCDMu (COG2423)
